Glyoxylate and dicarboxylate metabolism in Arcobacter nitrofigilis DSM 7299
Subsystem of EMBL GEMs Arcobacter nitrofigilis DSM 7299, a genome-scale metabolic model of Arcobacter nitrofigilis DSM 7299. It holds 3 reactions and 2 genes.
The model file names no subsystems; reactions are grouped by the subsystem or pathway that their identifiers have in BiGG, VMH, KEGG or MetaCyc, so a group may be only a fragment of its pathway.

1. Glycolate oxidase (GLYCTO1), EC 1.1.3.15
   Glycolate + O2 -> Glyoxylate + Hydrogen peroxide  (cytosol)
   Genes: WP_013136102.1

2. Glyoxylate oxidase (GLXO1)
   Glyoxylate + H2O + NAD+ -> 2 H+ + NADH + Oxalate  (cytosol)
   Genes: WP_013136569.1

3. Serine-glyoxilate aminotransferase (SPT_syn), EC 2.6.1.45
   Glyoxylate + L-Serine <-> Glycine + Hydroxypyruvate  (cytosol)

Genes: WP_013136569.1, WP_013136102.1